L-arginine biosynthesis II (acetyl cycle) in Pelvetia canaliculata
Subsystem of phaeogem Pelvetia canaliculata, a genome-scale metabolic model of Pelvetia canaliculata. It holds 9 reactions and 33 genes.

1. N2-Acetyl-L-ornithine:2-oxoglutarate aminotransferase (ACETYLORNTRANSAM-RXN)
   N-acetyl-L-ornithine + 2-oxoglutarate <=> L-glutamate + N-acetyl-L-glutamate 5-semialdehyde  (cytosol)
   Genes: (P_canaliculata_contig17_8529_1) or (P_canaliculata_contig34_14491_1) or (P_canaliculata_contig34_14491_1 and P_canaliculata_contig938_23384_1)

2. N-Acetyl-L-glutamate-5-semialdehyde:NADP+ 5-oxidoreductase (N-ACETYLGLUTPREDUCT-RXN)
   N-acetyl-L-glutamate 5-semialdehyde + NADP+ + phosphate <=> H+ + N-acetylglutamyl-phosphate + NADPH  (cytosol)
   Genes: (P_canaliculata_contig5699_18745_1) or (P_canaliculata_contig379_15364_1) or (P_canaliculata_contig307_13689_1 and P_canaliculata_contig1_1_1) or (P_canaliculata_contig307_13689_1) or (P_canaliculata_contig5699_18745_1 and P_canaliculata_contig379_15364_1) or (P_canaliculata_contig1_1_1) or (P_canaliculata_contig5221_18080_1)

3. ATP:N-acetyl-L-glutamate 5-phosphotransferase (ACETYLGLUTKIN-RXN)
   N-acetyl-L-glutamate + ATP <=> N-acetylglutamyl-phosphate + ADP  (cytosol)
   Genes: (P_canaliculata_contig307_13689_1 and P_canaliculata_contig1_1_1) or (P_canaliculata_contig307_13689_1) or (P_canaliculata_contig379_15364_1) or (P_canaliculata_contig13534_4534_1) or (P_canaliculata_contig1_1_1) or (P_canaliculata_contig114883_1900_1)

4. N2-Acetyl-L-ornithine:L-glutamate N-acetyltransferase (GLUTAMATE-N-ACETYLTRANSFERASE-RXN)
   L-glutamate + N-acetyl-L-ornithine => N-acetyl-L-glutamate + L-ornithine  (cytosol)
   Genes: (P_canaliculata_contig13534_4534_1) or (P_canaliculata_contig563_18638_1) or (P_canaliculata_contig563_18638_1 and P_canaliculata_contig211_10499_1)

5. Acetyl-CoA:L-glutamate N-acetyltransferase (N-ACETYLTRANSFER-RXN)
   L-glutamate + acetyl-CoA <=> H+ + N-acetyl-L-glutamate + CoA  (cytosol)
   Genes: (P_canaliculata_contig9613_23653_1) or (P_canaliculata_contig13534_4534_1) or (P_canaliculata_contig563_18638_1) or (P_canaliculata_contig7901_21582_1) or (P_canaliculata_contig563_18638_1 and P_canaliculata_contig211_10499_1) or (P_canaliculata_contig20421_10231_1) or (P_canaliculata_contig379_15364_1) or (P_canaliculata_contig6_19251_1)

6. Carbamoyl-phosphate:L-ornithine carbamoyltransferase (ORNCARBAMTRANSFER-RXN)
   L-ornithine + carbamoyl phosphate <=> H+ + L-citrulline + phosphate  (cytosol)
   Genes: (P_canaliculata_contig413_16045_1) or (P_canaliculata_contig23257_11304_1)

7. L-Citrulline:L-aspartate ligase (AMP-forming) (ARGSUCCINSYN-RXN)
   L-aspartate + L-citrulline + ATP => H+ + L-arginino-succinate + diphosphate + AMP  (cytosol)
   Genes: (P_canaliculata_contig115904_2045_1 and P_canaliculata_contig4205_16243_1) or (P_canaliculata_contig115904_2045_1) or (P_canaliculata_contig4897_17514_1) or (P_canaliculata_contig115904_2045_1 and P_canaliculata_contig4897_17514_1 and P_canaliculata_contig4205_16243_1)

8. N-(L-Argininosuccinate) arginie-lyase (ARGSUCCINLYA-RXN)
   L-arginino-succinate <=> L-arginine + fumarate  (cytosol)
   Genes: (P_canaliculata_contig7448_21039_1 and P_canaliculata_contig20421_10231_1) or (P_canaliculata_contig20421_10231_1) or (P_canaliculata_contig7448_21039_1)

9. Carbon-dioxide:L-glutamine amido-ligase (ADP-forming, (CARBPSYN-RXN)
   2 ATP + L-glutamine + hydrogencarbonate + H2O => L-glutamate + carbamoyl phosphate + 2 ADP + phosphate + 2 H+  (cytosol)
   Genes: (P_canaliculata_contig7751_21420_1) or (P_canaliculata_contig111638_1515_1 and P_canaliculata_contig123_3027_1) or (P_canaliculata_contig1948_9767_1 and P_canaliculata_contig4_15764_1) or (P_canaliculata_contig1520_6559_1) or (P_canaliculata_contig111638_1515_1) or (P_canaliculata_contig119555_2518_1) or (P_canaliculata_contig123_3027_1) or (P_canaliculata_contig13_3892_1) or (P_canaliculata_contig151201_6456_1 and P_canaliculata_contig170801_8622_1) or (P_canaliculata_contig9392_23405_1) or (P_canaliculata_contig1520_6559_1 and P_canaliculata_contig13_3892_1) or (P_canaliculata_contig7751_21420_1 and P_canaliculata_contig9392_23405_1)